Peptidoglycan biosynthesis in Niastella populi

Class: Cell wall biogenesis. Proteins placed by automatic annotation (unreviewed entries).

Member: D-alanine--D-alanine ligase (EC 6.3.2.4). Genes: ddl (A4R26_29080, A0A1V9F0X7)
  2 D-alanine + ATP = D-alanyl-D-alanine + ADP + phosphate + H(+) [RHEA:11224]
Member: UDP-N-acetylmuramate dehydrogenase (EC 1.3.1.98). Genes: murB (A4R26_25620, A0A1V9FES7)
  UDP-N-acetyl-alpha-D-muramate + NADP(+) = UDP-N-acetyl-3-O-(1-carboxyvinyl)-alpha-D-glucosamine + NADPH + H(+) [RHEA:12248]
Member: glutamate racemase (EC 5.1.1.3). Genes: murI (A4R26_10770, A0A1V9GBB6)
  L-glutamate = D-glutamate [RHEA:12813]
Member: UDP-N-acetylmuramoyl-L-alanine--D-glutamate ligase (EC 6.3.2.9). Genes: murD (A4R26_06955, A0A1V9F5L3)
  UDP-N-acetyl-alpha-D-muramoyl-L-alanine + D-glutamate + ATP = UDP-N-acetyl-alpha-D-muramoyl-L-alanyl-D-glutamate + ADP + phosphate + H(+) [RHEA:16429]
Member: UDP-N-acetylglucosamine 1-carboxyvinyltransferase (EC 2.5.1.7). Genes: murA (A4R26_10840, A0A1V9GBP6)
  phosphoenolpyruvate + UDP-N-acetyl-alpha-D-glucosamine = UDP-N-acetyl-3-O-(1-carboxyvinyl)-alpha-D-glucosamine + phosphate [RHEA:18681]
Member: UDP-N-acetylmuramate--L-alanine ligase (EC 6.3.2.8). Genes: murC (A4R26_06970, A0A1V9F5T7)
  UDP-N-acetyl-alpha-D-muramate + L-alanine + ATP = UDP-N-acetyl-alpha-D-muramoyl-L-alanine + ADP + phosphate + H(+) [RHEA:23372]
Member: UDP-N-acetylmuramoyl-L-alanyl-D-glutamate--2,6-diaminopimelate ligase (EC 6.3.2.13). Genes: murE (A4R26_06945, A0A1V9F5Z0)
  UDP-N-acetyl-alpha-D-muramoyl-L-alanyl-D-glutamate + meso-2,6-diaminopimelate + ATP = UDP-N-acetyl-alpha-D-muramoyl-L-alanyl-gamma-D-glutamyl-meso-2,6-diaminopimelate + ADP + phosphate + H(+) [RHEA:23676]
Member: peptidoglycan glycosyltransferase (EC 2.4.99.28). Genes: mtgA (A4R26_08735, A0A1V9EI68)
  [GlcNAc-(1->4)-Mur2Ac(oyl-L-Ala-gamma-D-Glu-L-Lys-D-Ala-D-Ala)](n)-di-trans,octa-cis-undecaprenyl diphosphate + beta-D-GlcNAc-(1->4)-Mur2Ac(oyl-L-Ala-gamma-D-Glu-L-Lys-D-Ala-D-Ala)-di-trans,octa-cis-undecaprenyl diphosphate = [GlcNAc-(1->4)-Mur2Ac(oyl-L-Ala-gamma-D-Glu-L-Lys-D-Ala-D-Ala)](n+1)-di-trans,octa-cis-undecaprenyl diphosphate + di-trans,octa-cis-undecaprenyl diphosphate + H(+) [RHEA:23708]
Member: UDP-N-acetylmuramoyl-tripeptide--D-alanyl-D-alanine ligase (EC 6.3.2.10). Genes: murF (A4R26_08180, A0A1V9ELE2)
  D-alanyl-D-alanine + UDP-N-acetyl-alpha-D-muramoyl-L-alanyl-gamma-D-glutamyl-meso-2,6-diaminopimelate + ATP = UDP-N-acetyl-alpha-D-muramoyl-L-alanyl-gamma-D-glutamyl-meso-2,6-diaminopimeloyl-D-alanyl-D-alanine + ADP + phosphate + H(+) [RHEA:28374]
Member: phospho-N-acetylmuramoyl-pentapeptide-transferase (EC 2.7.8.13). Genes: mraY (A4R26_06950, A0A1V9F5P3)
  UDP-N-acetyl-alpha-D-muramoyl-L-alanyl-gamma-D-glutamyl-meso-2,6-diaminopimeloyl-D-alanyl-D-alanine + di-trans,octa-cis-undecaprenyl phosphate = di-trans,octa-cis-undecaprenyl diphospho-N-acetyl-alpha-D-muramoyl-L-alanyl-D-glutamyl-meso-2,6-diaminopimeloyl-D-alanyl-D-alanine + UMP [RHEA:28386]
Member: undecaprenyldiphospho-muramoylpentapeptide beta-N-acetylglucosaminyltransferase (EC 2.4.1.227). Genes: murG (A4R26_06965, A0A1V9F675)
  di-trans,octa-cis-undecaprenyl diphospho-N-acetyl-alpha-D-muramoyl-L-alanyl-D-glutamyl-meso-2,6-diaminopimeloyl-D-alanyl-D-alanine + UDP-N-acetyl-alpha-D-glucosamine = di-trans,octa-cis-undecaprenyl diphospho-[N-acetyl-alpha-D-glucosaminyl-(1->4)]-N-acetyl-alpha-D-muramoyl-L-alanyl-D-glutamyl-meso-2,6-diaminopimeloyl-D-alanyl-D-alanine + UDP + H(+) [RHEA:31227]
Other members. Genes: A4R26_29880 (A0A1V9EVT4), A4R26_28350 (A0A1V9F386), A4R26_04780 (A0A1V9FDW6), A4R26_02715 (A0A1V9FJ77), A4R26_19815 (A0A1V9FRD5), A4R26_10445 (A0A1V9GB60)
